Propanoate metabolism in [Clostridiaceae] bacterium CIM:MAG 755 / [Clostridium] sp. CAG:230 (metagenomic species pangenome msp_0542)
Subsystem of Gut microbiome atlas model msp_0542, a genome-scale metabolic model of [Clostridiaceae] bacterium CIM:MAG 755 / [Clostridium] sp. CAG:230 (metagenomic species pangenome msp_0542). It holds 11 reactions.
The model file names no subsystems; reactions are grouped by the subsystem or pathway that their identifiers have in BiGG, VMH, KEGG or MetaCyc, so a group may be only a fragment of its pathway.

reaction | equation | compartment | EC | gene rule | PMID
rxn00258: Malonyl-CoA:pyruvate carboxyltransferase | Pyruvate + Malonyl-CoA <=> Acetyl-CoA + Oxaloacetate | cytosol | 2.1.3.1 | - | -
rxn00990: Acetoacetyl-CoA:acetate CoA-transferase | Acetate + Acetoacetyl-CoA <=> Acetyl-CoA + Acetoacetate | cytosol | 2.8.3.8 | - | -
rxn00741: 2-Hydroxybutyrate:NAD+ oxidoreductase | NADH + H+ + 2-Oxobutyrate => NAD + 2-Hydroxybutyrate | cytosol | 1.1.1.27 | - | -
rxn00748: Glycerone-phosphate phospho-lyase | Glycerone-phosphate => Phosphate + H+ + 2-Oxopropanal | cytosol | 4.2.3.3 | - | -
rxn01615: Propane-1,2-diol:NAD+ oxidoreductase | NADH + H+ + L-Lactaldehyde => NAD + 1,2-Propanediol | cytosol | 1.1.1.77 | - | -
rxn01710: Propane-1,3-diol:NAD+ 1-oxidoreductase | NADH + H+ + Propanal => NAD + Optal | cytosol | 1.1.1.202 | - | -
rxn04794: Acetyl-CoA:formate C-acetyltransferase | CoA + 2-Oxobutyrate => Formate + Propionyl-CoA | cytosol | 2.3.1.54 | - | -
rxn00670: acetyl-CoA:phosphate acetyltransferase | Phosphate + H+ + Propionyl-CoA <=> CoA + Propionyl phosphate | cytosol | 2.3.1.8 | - | -
rxn00985: ATP:acetate phosphotransferase | ADP + Propionyl phosphate => ATP + H+ + Propionate | cytosol | 2.7.2.1, 2.7.2.15 | - | -
rxn06691: Propanoyl-CoA:(acceptor) 2,3-oxidoreductase | Propionyl-CoA + Electron-transferring flavoprotein <=> Acrylyl-CoA + Reduced electron-transferring flavoprotein | cytosol | 1.3.99.3 | - | -
rxn14178: 2-oxobutanoate:ferredoxin 2-oxidoreductase (CoA-propanoylating) | CoA + 2-Oxobutyrate + 2 Oxidizedferredoxin <=> CO2 + 2 H+ + Propionyl-CoA + 2 Reducedferredoxin | cytosol | 1.2.7.1, 1.2.7.2 | - | -